# Amino acid metabolism > biosynthesis > pyruvate family > pyruvate-derived amino acids > ketol-acid reductoisomerase

Organism: Phyllostachys edulis
Source: MapMan bin assignment (PLAZA 5.0)

Genes assigned to this bin (6):
PH02Gene14534, PH02Gene38914, PH02Gene17345, PH02Gene04196, PH02Gene22247, PH02Gene46656

Identifier: 4.1.3.2.2
Parent bin: Amino acid metabolism > biosynthesis > pyruvate family > pyruvate-derived amino acids
